Glycolate biosynthesis in Solemya velum gill symbiont

Class: Organic acid metabolism. Proteins placed by automatic annotation (unreviewed entries).

Sub-pathway: glycolate from 2-phosphoglycolate
Step 1 of 1: phosphoglycolate phosphatase (EC 3.1.3.18). Genes: JV46_16680 (A0A0B0HCU9)
  2-phosphoglycolate + H2O = glycolate + phosphate [RHEA:14369]
